Enterobactin biosynthesis in Bradyrhizobium commune

Class: Siderophore biosynthesis. Proteins placed by automatic annotation (unreviewed entries).

Member. Genes: IC761_15130 (A0A7S9DB35)
  apo-[peptidyl-carrier protein] + CoA = holo-[peptidyl-carrier protein] + adenosine 3',5'-bisphosphate + H(+) [RHEA:46228]
  apo-[aryl-carrier protein] + CoA = holo-[aryl-carrier protein] + adenosine 3',5'-bisphosphate + H(+) [RHEA:48404]
